A KEGG organism pathway
Organism: Xenorhabdus stockiae (Prokaryotes > Bacteria > Enterobacteria > Xenorhabdus)
The steps and any description are KEGG's general ones. This genome's genes are matched to them by orthology.
Only part of this genome's gene assignments is listed here.

## Reactions
D-Fructose => D-Fructose 6-phosphate. ATP + D-Fructose <=> ADP + D-Fructose 6-phosphate (R00760, EC 2.7.1.4). Catalysed by fructokinase: mak (AB0856_000694).
D-Fructose 6-phosphate => D-Fructose 1,6-bisphosphate. ATP + D-Fructose 6-phosphate <=> ADP + D-Fructose 1,6-bisphosphate (R00756, EC 2.7.1.11). Catalysed by 6-phosphofructokinase 1: pfkA (AB0856_003879).
D-Fructose 1,6-bisphosphate => D-Fructose 6-phosphate. D-Fructose 1,6-bisphosphate + H2O <=> D-Fructose 6-phosphate + Orthophosphate (R00762, EC 3.1.3.11). Catalysed by fructose-1,6-bisphosphatase I: fbp (AB0856_003671).
D-Fructose 1,6-bisphosphate <=> D-Glyceraldehyde 3-phosphate. D-Fructose 1,6-bisphosphate <=> Glycerone phosphate + D-Glyceraldehyde 3-phosphate (R01068, EC 4.1.2.13). Catalysed by fructose-bisphosphate aldolase, class II: fbaA (AB0856_000929); fructose-bisphosphate aldolase, class I: fbaB (AB0856_002516).
D-Glyceraldehyde 3-phosphate <=> Glycerone phosphate (R01015, EC 5.3.1.1). Catalysed by triosephosphate isomerase (TIM): tpiA (AB0856_003877).
D-Fructose 1-phosphate <=> Glycerone phosphate + D-Glyceraldehyde (R02568, EC 4.1.2.13). Catalysed by fructose-bisphosphate aldolase, class II: fbaA; fructose-bisphosphate aldolase, class I: fbaB.
D-Fructose 1-phosphate => D-Fructose 1,6-bisphosphate. ATP + D-Fructose 1-phosphate <=> ADP + D-Fructose 1,6-bisphosphate (R13203, EC 2.7.1.56). Catalysed by 1-phosphofructokinase: fruK (AB0856_002605), fruK (AB0856_003480).
D-Mannose => D-Mannose 6-phosphate. Protein N(pi)-phospho-L-histidine + D-Mannose <=> Protein histidine + D-Mannose 6-phosphate (R02630, EC 2.7.1.191). Catalysed by mannose PTS system EIIAB component: manX (AB0856_002390).
D-Mannitol 1-phosphate <=> Mannitol. D-Mannitol 1-phosphate + H2O <=> Mannitol + Orthophosphate (R02167, EC 3.1.3.22). Catalysed by mannitol-1-/sugar-/sorbitol-6-/2-deoxyglucose-6-phosphatase: hxpB (AB0856_001765).

Name of this pathway: Fructose and mannose metabolism - Xenorhabdus stockiae
KEGG pathway xsk00051
Class: Metabolism > Carbohydrate metabolism
